# Rpl26-ps2
Organism: Rattus norvegicus (translated from human by orthology)
Modification: phosphorylation
Evidence: text mining, prediction, high-throughput screens or automatic expansion of pathway diagrams; not curated as such by hand; the effect may be indirect

Proteins and sites reported downstream:
1. Tp53: Ser15 [REACH; PMID 16213212]